Organism: Luteithermobacter gelatinilyticus MEBiC09520, genome GCF_005849285.1 (Alphaproteobacteria); 7 of 12 orthologous groups of one pathway present.

- ribA, GTP cyclohydrolase II (COG0807; EC 3.5.4.25): FE788_RS00575 (WP_210414050.1, 361 aa), FE788_RS06650 (WP_138379893.1, 379 aa)
- RibD1, Diaminohydroxyphosphoribosylaminopyrimidine deaminase (COG0117; EC 3.5.4.26): FE788_RS06640 (WP_281277194.1, 370 aa)
- RibD2, 5-amino-6-(5-phosphoribosylamino)uracil reductase (COG1985; EC 1.1.1.193): FE788_RS06640 (WP_281277194.1, 370 aa)
- RibB, 3,4-dihydroxy-2-butanone 4-phosphate synthase (COG0108; EC 4.1.99.12): FE788_RS06650 (WP_138379893.1, 379 aa)
- RibE, 6,7-dimethyl-8-ribityllumazine synthase (COG0054; EC 2.5.1.78): FE788_RS06655 (WP_138379894.1, 146 aa)
- RibC, Riboflavin synthase (COG0307; EC 2.5.1.9): FE788_RS06645 (WP_138379892.1, 199 aa)
- RibF1, FAD synthase (COG0196; EC 2.7.7.2): FE788_RS11800 (WP_138380826.1, 332 aa)
Not found in this genome: gch3 (COG2429), ArfB (COG1402), RibCA (COG1731), RifK (COG1339), RibL (COG0615)

Pathway or system: Riboflavin/FAD biosynthesis.
